Protein homeostasis > proteolysis > metallopeptidase activities > M16 families
Prasinoderma coloniale, MapMan bin assignment (PLAZA 5.0)

Identifier: 19.4.5.4
Parent bin: Protein homeostasis > proteolysis > metallopeptidase activities
Child terms with annotated genes: Protein homeostasis > proteolysis > metallopeptidase activities > M16 families > peptidase (Nardilysin-like) (2)

Protein homeostasis > proteolysis > metallopeptidase activities > M16 families > peptidase (Nardilysin-like) (2):
PRCOL_00003896 PRCOL_00006552
